Methionine Metabolism in Pseudogulbenkiania subflava DSM 22618
Subsystem of EMBL GEMs Pseudogulbenkiania subflava DSM 22618, a genome-scale metabolic model of Pseudogulbenkiania subflava DSM 22618. It holds 23 reactions and 19 genes.
The model file names no subsystems; reactions are grouped by the subsystem or pathway that their identifiers have in BiGG, VMH, KEGG or MetaCyc, so a group may be only a fragment of its pathway.

1. Homoserine O trans acetylase, EC 2.3.1.31
   Acetyl-CoA + L-Homoserine <-> CoA + O Acetyl L homoserine  (cytosol)
   Genes: WP_085275147.1 and WP_085275148.1

2. O acetylhomoserine  thiol  lyase, EC 2.5.1.49
   Hydrogen sulfide + O Acetyl L homoserine -> Acetate + H+ + L-Homocysteine  (cytosol)
   Genes: WP_085274654.1

3. Adenosylhomocysteinase, EC 3.3.1.1
   S-Adenosyl-L-homocysteine + H2O <-> Adenosine + L-Homocysteine  (cytosol)
   Genes: WP_085274739.1

4. Cystathionine beta synthase, EC 4.2.1.22
   L-Homocysteine + L-Serine -> L-Cystathionine + H2O  (cytosol)
   Genes: WP_085274653.1

5. Cystathionine g lyase, EC 4.4.1.1
   L-Cystathionine + H2O -> 2-Oxobutanoate + L-Cysteine + Ammonium  (cytosol)
   Genes: WP_085275018.1

6. Metb1, EC 2.5.1.48
   L-Cysteine + O Acetyl L homoserine -> Acetate + L-Cystathionine + H+  (cytosol)
   Genes: WP_085274654.1

7. Cystathionine b-lyase, EC 4.4.1.8
   L-Cystathionine + H2O -> L-Homocysteine + Ammonium + Pyruvate  (cytosol)
   Genes: WP_085275018.1

8. Homocysteine S-methyltransferase, EC 2.1.1.10
   S-Adenosyl-L-methionine + L-Homocysteine -> S-Adenosyl-L-homocysteine + H+ + L-Methionine  (cytosol)
   Genes: WP_085275975.1

9. S-adenosylhomocysteine nucleosidase, EC 3.2.2.9
   S-Adenosyl-L-homocysteine + H2O -> Adenine + S-Ribosyl-L-homocysteine  (cytosol)
   Genes: WP_085276203.1

10. Cytosine 5 methyltransferase, EC 2.1.1.37
   S-Adenosyl-L-methionine + Cytosine <-> S-Adenosyl-L-homocysteine + H+ + 5-Methylcytosine  (cytosol)

11. Methionine adenosyltransferase, EC 2.5.1.6
   ATP + H2O + L-Methionine -> S-Adenosyl-L-methionine + Phosphate + Diphosphate  (cytosol)
   Genes: WP_085274738.1

12. Methionine g lyase, EC 4.4.1.11
   H2O + L-Methionine -> 2-Oxobutanoate + Ammonium + Methanethiol  (cytosol)
   Genes: WP_085275176.1 or WP_085277092.1

13. Methionine oxidation (spontaneous)
   Hydrogen peroxide + L-Methionine -> H2O + L-Methionine Sulfoxide  (cytosol)
   Genes: none (spontaneous)

14. L-methionine-S-oxide reductase, EC 1.8.4.14
   L-Methionine Sulfoxide + Reduced thioredoxin -> H2O + L-Methionine + Oxidized thioredoxin  (cytosol)
   Genes: WP_085276523.1 or WP_085277301.1

15. Methionine oxidation 2 (spontaneous)
   Hydrogen peroxide + L-Methionine -> H2O + L-methionine-R-sulfoxide  (cytosol)
   Genes: none (spontaneous)

16. L-methionine-R-sulfoxide reductase, EC 1.8.4.14
   L-methionine-R-sulfoxide + Reduced thioredoxin -> H2O + L-Methionine + Oxidized thioredoxin  (cytosol)
   Genes: WP_085276523.1 or WP_085276525.1 or (WP_008954264.1 and WP_085275736.1) or (WP_085274895.1 and WP_085275736.1)

17. Homocysteine Methyltransferase, EC 2.1.1.10
   L-Homocysteine + S-Methyl-L-methionine -> H+ + 2 L-Methionine  (cytosol)
   Genes: WP_085275975.1

18. Methionine synthase, EC 2.1.1.13
   5-Methyltetrahydrofolate + L-Homocysteine -> H+ + L-Methionine + 5,6,7,8-Tetrahydrofolate  (cytosol)
   Genes: WP_085274708.1 or WP_085274867.1

19. METS, EC 2.1.1.13
   5-Methyltetrahydrofolate + L-Homocysteine -> L-Methionine + 5,6,7,8-Tetrahydrofolate  (cytosol)
   Genes: WP_085274708.1 or WP_085274867.1

20. O-succinylhomoserine lyase (L-cysteine), EC 2.5.1.48
   L-Cysteine + O-Succinyl-L-homoserine -> L-Cystathionine + H+ + Succinate  (cytosol)
   Genes: WP_085274654.1 or WP_085275018.1 or (WP_085274654.1 and WP_085277092.1)

21. Homoserine O-succinyltransferase, EC 2.3.1.46
   L-Homoserine + Succinyl-CoA -> CoA + O-Succinyl-L-homoserine  (cytosol)

22. O-succinylhomoserine lyase (H2S), EC 2.5.1.48
   Hydrogen sulfide + O-Succinyl-L-homoserine -> H+ + L-Homocysteine + Succinate  (cytosol)
   Genes: WP_085274654.1 or WP_085275018.1

23. O succinylhomoserine lyase  elimination   reversible, EC 4.2.99.9
   H2O + O-Succinyl-L-homoserine -> 2-Oxobutanoate + H+ + Ammonium + Succinate  (cytosol)
   Genes: WP_085274654.1 or WP_085275018.1 or (WP_085274654.1 and WP_085277092.1)

Genes: WP_085274739.1, WP_085276203.1, WP_085274654.1, WP_085275018.1, WP_085274653.1, WP_085275975.1, WP_085275147.1, WP_085275148.1, WP_085274738.1, WP_085275176.1, WP_085277092.1, WP_085274708.1, WP_085274867.1, WP_085276523.1, WP_085277301.1, WP_085276525.1, WP_008954264.1, WP_085275736.1, WP_085274895.1